A KEGG organism pathway
Organism: Homalodisca vitripennis (glassy-winged sharpshooter) (Eukaryotes > Animals > Insects > other Insecta)
Derived from the reference map by orthology, which does not show that the pathway is active here.

Reaction sequence 1:
Step 1: Palmitoyl-CoA => trans-Hexadec-2-enoyl-CoA. Palmitoyl-CoA + FAD <=> trans-Hexadec-2-enoyl-CoA + FADH2 (R01279, EC 1.3.3.6, 1.3.8.7, 1.3.8.9). Catalysed by acyl-CoA oxidase: 124362439, 124367500, 124367688, 124367978, 124368000, 124371458; acyl-CoA dehydrogenase: Mcad (124364824); very long chain acyl-CoA dehydrogenase: Acadvl (124362786).
Step 2: trans-Hexadec-2-enoyl-CoA <=> (S)-3-Hydroxyhexadecanoyl-CoA. (S)-3-Hydroxyhexadecanoyl-CoA <=> trans-Hexadec-2-enoyl-CoA + H2O (R04738, EC 4.2.1.17). Catalysed by enoyl-CoA hydratase: 124354148; enoyl-CoA hydratase / long-chain 3-hydroxyacyl-CoA dehydrogenase: Mtpalpha (124365531).
Step 3: (S)-3-Hydroxyhexadecanoyl-CoA <=> 3-Oxopalmitoyl-CoA. (S)-3-Hydroxyhexadecanoyl-CoA + NAD+ <=> 3-Oxopalmitoyl-CoA + NADH + H+ (R04737, EC 1.1.1.211, 1.1.1.35). Catalysed by 3-hydroxyacyl-CoA dehydrogenase: 124363132, 124363142, 124372368; enoyl-CoA hydratase / long-chain 3-hydroxyacyl-CoA dehydrogenase: Mtpalpha.
Step 4: 3-Oxopalmitoyl-CoA <=> Tetradecanoyl-CoA + Acetyl-CoA. Tetradecanoyl-CoA + Acetyl-CoA <=> CoA + 3-Oxopalmitoyl-CoA (R03991, EC 2.3.1.16). Catalysed by acetyl-CoA acyltransferase 2: 124354687, 124372051; acetyl-CoA acyltransferase: 124360385, 124373537.
Step 5: Tetradecanoyl-CoA => trans-Tetradec-2-enoyl-CoA. Tetradecanoyl-CoA + FAD <=> trans-Tetradec-2-enoyl-CoA + FADH2 (R03990, EC 1.3.3.6, 1.3.8.7, 1.3.8.9). Catalysed by acyl-CoA oxidase: 124362439, 124367500, 124367688, 124367978, 124368000, 124371458; acyl-CoA dehydrogenase: Mcad; very long chain acyl-CoA dehydrogenase: Acadvl.
Step 6: trans-Tetradec-2-enoyl-CoA <=> (S)-3-Hydroxytetradecanoyl-CoA. (S)-3-Hydroxytetradecanoyl-CoA <=> trans-Tetradec-2-enoyl-CoA + H2O (R04740, EC 4.2.1.17). Catalysed by enoyl-CoA hydratase: 124354148; enoyl-CoA hydratase / long-chain 3-hydroxyacyl-CoA dehydrogenase: Mtpalpha.
Step 7: (S)-3-Hydroxytetradecanoyl-CoA <=> 3-Oxotetradecanoyl-CoA. (S)-3-Hydroxytetradecanoyl-CoA + NAD+ <=> 3-Oxotetradecanoyl-CoA + NADH (R04739, EC 1.1.1.211, 1.1.1.35). Catalysed by 3-hydroxyacyl-CoA dehydrogenase: 124363132, 124363142, 124372368; enoyl-CoA hydratase / long-chain 3-hydroxyacyl-CoA dehydrogenase: Mtpalpha.
Step 8: 3-Oxotetradecanoyl-CoA <=> Lauroyl-CoA + Acetyl-CoA. Lauroyl-CoA + Acetyl-CoA <=> CoA + 3-Oxotetradecanoyl-CoA (R03858, EC 2.3.1.16). Catalysed by acetyl-CoA acyltransferase 2: 124354687, 124372051; acetyl-CoA acyltransferase: 124360385, 124373537.
Step 9: Lauroyl-CoA => 2-trans-Dodecenoyl-CoA. Lauroyl-CoA + FAD <=> 2-trans-Dodecenoyl-CoA + FADH2 (R03857, EC 1.3.3.6, 1.3.8.7). Catalysed by acyl-CoA oxidase: 124362439, 124367500, 124367688, 124367978, 124368000, 124371458; acyl-CoA dehydrogenase: Mcad.
Step 10: 2-trans-Dodecenoyl-CoA <=> (S)-3-Hydroxydodecanoyl-CoA. (S)-3-Hydroxydodecanoyl-CoA <=> 2-trans-Dodecenoyl-CoA + H2O (R04170, EC 4.2.1.17). Catalysed by enoyl-CoA hydratase: 124354148; enoyl-CoA hydratase / long-chain 3-hydroxyacyl-CoA dehydrogenase: Mtpalpha.
Step 11: (S)-3-Hydroxydodecanoyl-CoA <=> 3-Oxododecanoyl-CoA. (S)-3-Hydroxydodecanoyl-CoA + NAD+ <=> 3-Oxododecanoyl-CoA + NADH + H+ (R04741, EC 1.1.1.211, 1.1.1.35). Catalysed by 3-hydroxyacyl-CoA dehydrogenase: 124363132, 124363142, 124372368; enoyl-CoA hydratase / long-chain 3-hydroxyacyl-CoA dehydrogenase: Mtpalpha.
Step 12: 3-Oxododecanoyl-CoA <=> Decanoyl-CoA + Acetyl-CoA. Decanoyl-CoA + Acetyl-CoA <=> CoA + 3-Oxododecanoyl-CoA (R04742, EC 2.3.1.16). Catalysed by acetyl-CoA acyltransferase 2: 124354687, 124372051; acetyl-CoA acyltransferase: 124360385, 124373537.
Step 13: Decanoyl-CoA => trans-Dec-2-enoyl-CoA. Decanoyl-CoA + FAD <=> trans-Dec-2-enoyl-CoA + FADH2 (R04754, EC 1.3.3.6, 1.3.8.7). Catalysed by acyl-CoA oxidase: 124362439, 124367500, 124367688, 124367978, 124368000, 124371458; acyl-CoA dehydrogenase: Mcad.
Step 14: trans-Dec-2-enoyl-CoA <=> (S)-Hydroxydecanoyl-CoA. (S)-Hydroxydecanoyl-CoA <=> trans-Dec-2-enoyl-CoA + H2O (R04744, EC 4.2.1.17). Catalysed by enoyl-CoA hydratase: 124354148; enoyl-CoA hydratase / long-chain 3-hydroxyacyl-CoA dehydrogenase: Mtpalpha.
Step 15: (S)-Hydroxydecanoyl-CoA <=> 3-Oxodecanoyl-CoA. (S)-Hydroxydecanoyl-CoA + NAD+ <=> 3-Oxodecanoyl-CoA + NADH + H+ (R04743, EC 1.1.1.211, 1.1.1.35). Catalysed by 3-hydroxyacyl-CoA dehydrogenase: 124363132, 124363142, 124372368; enoyl-CoA hydratase / long-chain 3-hydroxyacyl-CoA dehydrogenase: Mtpalpha.
Step 16: 3-Oxodecanoyl-CoA <=> Octanoyl-CoA + Acetyl-CoA. Octanoyl-CoA + Acetyl-CoA <=> CoA + 3-Oxodecanoyl-CoA (R03778, EC 2.3.1.16). Catalysed by acetyl-CoA acyltransferase 2: 124354687, 124372051; acetyl-CoA acyltransferase: 124360385, 124373537.
Step 17: Octanoyl-CoA => trans-Oct-2-enoyl-CoA. Octanoyl-CoA + FAD <=> trans-Oct-2-enoyl-CoA + FADH2 (R03777, EC 1.3.3.6, 1.3.8.7). Catalysed by acyl-CoA oxidase: 124362439, 124367500, 124367688, 124367978, 124368000, 124371458; acyl-CoA dehydrogenase: Mcad.
Step 18: trans-Oct-2-enoyl-CoA <=> (S)-3-Hydroxyoctanoyl-CoA. (S)-3-Hydroxyoctanoyl-CoA <=> trans-Oct-2-enoyl-CoA + H2O (R04746, EC 4.2.1.17). Catalysed by enoyl-CoA hydratase: 124354148; enoyl-CoA hydratase / long-chain 3-hydroxyacyl-CoA dehydrogenase: Mtpalpha.
Step 19: (S)-3-Hydroxyoctanoyl-CoA <=> 3-Oxooctanoyl-CoA. (S)-3-Hydroxyoctanoyl-CoA + NAD+ <=> 3-Oxooctanoyl-CoA + NADH + H+ (R04745, EC 1.1.1.211, 1.1.1.35). Catalysed by 3-hydroxyacyl-CoA dehydrogenase: 124363132, 124363142, 124372368; enoyl-CoA hydratase / long-chain 3-hydroxyacyl-CoA dehydrogenase: Mtpalpha.
Step 20: 3-Oxooctanoyl-CoA <=> Hexanoyl-CoA + Acetyl-CoA. Hexanoyl-CoA + Acetyl-CoA <=> CoA + 3-Oxooctanoyl-CoA (R04747, EC 2.3.1.16). Catalysed by acetyl-CoA acyltransferase 2: 124354687, 124372051; acetyl-CoA acyltransferase: 124360385, 124373537.
Step 21: Hexanoyl-CoA => trans-Hex-2-enoyl-CoA. Hexanoyl-CoA + FAD <=> trans-Hex-2-enoyl-CoA + FADH2 (R04751, EC 1.3.3.6, 1.3.8.1, 1.3.8.5, 1.3.8.7). Catalysed by acyl-CoA oxidase: 124362439, 124367500, 124367688, 124367978, 124368000, 124371458; butyryl-CoA dehydrogenase: Arc42 (124368885); acyl-CoA dehydrogenase: Mcad; short-chain 2-methylacyl-CoA dehydrogenase: 124371921, 124372437.
Step 22: trans-Hex-2-enoyl-CoA <=> (S)-Hydroxyhexanoyl-CoA. (S)-Hydroxyhexanoyl-CoA <=> trans-Hex-2-enoyl-CoA + H2O (R04749, EC 4.2.1.17). Catalysed by enoyl-CoA hydratase: 124354148; enoyl-CoA hydratase / long-chain 3-hydroxyacyl-CoA dehydrogenase: Mtpalpha.
Step 23: (S)-Hydroxyhexanoyl-CoA <=> 3-Oxohexanoyl-CoA. (S)-Hydroxyhexanoyl-CoA + NAD+ <=> 3-Oxohexanoyl-CoA + NADH + H+ (R04748, EC 1.1.1.211, 1.1.1.35). Catalysed by 3-hydroxyacyl-CoA dehydrogenase: 124363132, 124363142, 124372368; enoyl-CoA hydratase / long-chain 3-hydroxyacyl-CoA dehydrogenase: Mtpalpha.
Step 24: 3-Oxohexanoyl-CoA <=> Butanoyl-CoA + Acetyl-CoA. Acetyl-CoA + Butanoyl-CoA <=> CoA + 3-Oxohexanoyl-CoA (R01177, EC 2.3.1.16, 2.3.1.9). Catalysed by acetyl-CoA C-acetyltransferase: Acat2 (124360165), 124360168, Acat1 (124360932), 124373832; acetyl-CoA acyltransferase 2: 124354687, 124372051; acetyl-CoA acyltransferase: 124360385, 124373537.
Step 25: Butanoyl-CoA => Crotonoyl-CoA. Butanoyl-CoA + FAD <=> FADH2 + Crotonoyl-CoA (R01175, EC 1.3.3.6, 1.3.8.1, 1.3.8.7). Catalysed by acyl-CoA oxidase: 124362439, 124367500, 124367688, 124367978, 124368000, 124371458; butyryl-CoA dehydrogenase: Arc42; acyl-CoA dehydrogenase: Mcad; short-chain 2-methylacyl-CoA dehydrogenase: 124371921, 124372437.
Step 26: Crotonoyl-CoA <=> (S)-3-Hydroxybutanoyl-CoA. (S)-3-Hydroxybutanoyl-CoA <=> Crotonoyl-CoA + H2O (R03026, EC 4.2.1.17). Catalysed by enoyl-CoA hydratase: 124354148; enoyl-CoA hydratase / long-chain 3-hydroxyacyl-CoA dehydrogenase: Mtpalpha.
Step 27: (S)-3-Hydroxybutanoyl-CoA <=> Acetoacetyl-CoA. (S)-3-Hydroxybutanoyl-CoA + NAD+ <=> Acetoacetyl-CoA + NADH + H+ (R01975, EC 1.1.1.35). Catalysed by 3-hydroxyacyl-CoA dehydrogenase: 124363132, 124363142, 124372368.
Step 28: Acetoacetyl-CoA <=> Acetyl-CoA. 2 Acetyl-CoA <=> CoA + Acetoacetyl-CoA (R00238, EC 2.3.1.16, 2.3.1.9). Catalysed by acetyl-CoA C-acetyltransferase: Acat2, 124360168, Acat1, 124373832; acetyl-CoA acyltransferase 2: 124354687, 124372051; acetyl-CoA acyltransferase: 124360385, 124373537.

Further reactions:
- Hexadecanoic acid <=> Palmitoyl-CoA. ATP + Hexadecanoic acid + CoA <=> AMP + Palmitoyl-CoA + Diphosphate (R01280, EC 6.2.1.3). Catalysed by long-chain-fatty-acid---CoA ligase: 124363079, Acsl (124364972); long-chain-fatty-acid---CoA ligase: 124355523, 124373229.
- L-Palmitoylcarnitine => Palmitoyl-CoA. Palmitoyl-CoA + L-Carnitine <=> CoA + L-Palmitoylcarnitine (R01923, EC 2.3.1.21). Catalysed by carnitine O-palmitoyltransferase 1, liver isoform: whd (124356953); carnitine O-palmitoyltransferase 2: CPT2 (124368847).
- Glutaryl-CoA => Crotonoyl-CoA. Glutaryl-CoA + FAD <=> FADH2 + Crotonoyl-CoA + CO2 (R02487, EC 1.3.8.6). Catalysed by glutaryl-CoA dehydrogenase: 124369895.
- cis,cis-3,6-Dodecadienoyl-CoA <=> trans,cis-Lauro-2,6-dienoyl-CoA (R04756, EC 5.3.3.8). Catalysed by Delta3-Delta2-enoyl-CoA isomerase: 124353519; Delta3-Delta2-enoyl-CoA isomerase: 124353568.
- Primary alcohol <=> Aldehyde. Primary alcohol + NAD+ <=> Aldehyde + NADH + H+ (R00623, EC 1.1.1.1). Catalysed by S-(hydroxymethyl)glutathione dehydrogenase / alcohol dehydrogenase: 124359338, 124359339.
- Aldehyde <=> Fatty acid. Aldehyde + NAD+ + H2O <=> Fatty acid + NADH + H+ (R00631, EC 1.2.1.3). Catalysed by aldehyde dehydrogenase (NAD+): Aldh (124359181), 124359182; aldehyde dehydrogenase family 7 member A1: 124372167, 124374753.

This pathway is Fatty acid degradation - Homalodisca vitripennis (glassy-winged sharpshooter).
KEGG pathway hvi00071
Class: Metabolism > Lipid metabolism

Modules complete in this genome:
- beta-Oxidation, acyl-CoA synthesis (M00086)
- beta-Oxidation (M00087)
